A KEGG organism pathway
Organism: Pseudomonas thivervalensis (Prokaryotes > Bacteria > other Gammaproteobacteria > Pseudomonas)
Projected from a reference pathway through KEGG orthologs, so not all of it need apply to this organism.
Only part of this genome's gene assignments is listed here.

Reactions:
Acetyl-CoA <=> Acetyl phosphate. Acetyl-CoA + Orthophosphate <=> CoA + Acetyl phosphate (R00230, EC 2.3.1.8). Catalysed by phosphate acetyltransferase: CE140_23120.

Name of this pathway: Taurine and hypotaurine metabolism - Pseudomonas thivervalensis
KEGG pathway pthv00430
Class: Metabolism > Metabolism of other amino acids
